# Wnt signaling pathway - Lucilia cuprina (Australian sheep blowfly)
KEGG pathway lcq04310
Organism: Lucilia cuprina (Australian sheep blowfly) (Eukaryotes > Animals > Insects > Diptera)
Genes are placed on KEGG's reference pathway by orthology. The organism may not use every step.
Only part of this genome's gene assignments is listed here.
Class: Environmental Information Processing > Signal transduction

Wnt proteins are secreted morphogens that are required for basic developmental processes, such as cell-fate specification, progenitor-cell proliferation and the control of asymmetric cell division, in many different species and organs. There are at least three different Wnt pathways: the canonical pathway, the planar cell polarity (PCP) pathway and the Wnt/Ca2+ pathway. In the canonical Wnt pathway, the major effect of Wnt ligand binding to its receptor is the stabilization of cytoplasmic beta-catenin through inhibition of the bea-catenin degradation complex. Beta-catenin is then free to enter the nucleus and activate Wnt-regulated genes through its interaction with TCF (T-cell factor) family transcription factors and concomitant recruitment of coactivators. Planar cell polarity (PCP) signaling leads to the activation of the small GTPases RHOA (RAS homologue gene-family member A) and RAC1, which activate the stress kinase JNK (Jun N-terminal kinase) and ROCK (RHO-associated coiled-coil-containing protein kinase 1) and leads to remodelling of the cytoskeleton and changes in cell adhesion and motility. WNT-Ca2+ signalling is mediated through G proteins and phospholipases and leads to transient increases in cytoplasmic free calcium that subsequently activate the kinase PKC (protein kinase C) and CAMKII (calcium calmodulin mediated kinase II) and the phosphatase calcineurin.

Interactions and regulation (reference wiring, genes placed by orthology)
* Key: -> activation, -| inhibition, => induced expression, =| repressed expression, --- binding, -+- dissociation, ..> indirect effect, -/- lost interaction, ... state change.
* por -> Wnt6 group (Wnt6, wntD, Wnt4, Wnt10, wg)
* Wnt6 group -> fz4/fz2/111682783 [FZDN]; arr
* arr --- fz4/fz2/111682783 [FZDN]
* Notum -| Wnt6 group
* Pka-C1 --- Psn
* Pka-C1 -| 111682297 [GSK3B]
* Pka-C1 phosphorylates arm
* 111682297 [GSK3B] -| arm (phosphorylation)
* arm -> pan
* pan => Myc; Jra; 111677893 [CCND2]
* Psn -> arm
* CkIalpha --- Axn; arm
* Axn --- dco; 111682297 [GSK3B]; Apc2; arm
* Apc2 --- arm
* 111683377 [LZTS2] -| arm
* 111684006 [MAP3K7]/124418809 [MAP3K7]/124419124 [MAP3K7] phosphorylates nmo
* nmo -| pan (phosphorylation)
* Sirt1 -| arm
* pont --- pan; arm
* Med -> pan
* nej --- pan
* shf -| Wnt6 group
* Apc2 --- SkpA
* SkpA --- 111676723 [TBL1]
* 111676723 [TBL1] --- Apc2
* 111676723 [TBL1] ubiquitinates arm
* sina --- 111680365 [CACYBP]; arm
* 111680365 [CACYBP] --- SkpA
* slmb ubiquitinates arm
* slmb --- SkpA
* SkpA --- Cul1
* Cul1 --- Roc1a/111688763 [RBX1]
* CtBP -| pan
* gro -| pan
* p120ctn -| pan
* Rho1 ..> bsk/111677462 [JNK]/111677464 [JNK]
* Rho1 -+- DAAM
* fz4/fz2/111682783 [FZDN] --- 111678478 [GPC4]; Ror; dnt/drl
* Mtl group (Mtl, RhoL, Rac2, Rac1, 124419828 [RAC1]) -> bsk/111677462 [JNK]/111677464 [JNK]
* fz4/fz2/111682783 [FZDN] ..> norpA/Plc21C
* norpA/Plc21C is linked to CaMKII, 111679114 [PPP3C] group (111679114 [PPP3C], 111681543 [PPP3C], 111688003 [PPP3C], 111676949 [PPP3R]) and Pkc53E/111684370 [PRKCB] via Calcium cation

Genes
* por (111682962): protein-serine O-palmitoleoyltransferase porcupine [K00181; EC 2.3.1.250]
* Wnt6 (111677056): wingless-type MMTV integration site family, member 6 [K00445]
* wntD (111690603): wingless-type MMTV integration site family, member 8 [K00714]
* Wnt4 (111690737): wingless-type MMTV integration site family, member 9 [K01064]
* Wnt10 (111688838): wingless-type MMTV integration site family, member 10 [K01357]
* shf (111690836): WNT inhibitory factor 1 [K01691]
* Apc2 (111678274): adenomatosis polyposis coli protein [K02085]
* arm (111681485): catenin beta 1 [K02105]
* Axn (111676782): axin 1 [K02157]
* dally (111683780): division abnormally delayed protein [K02306]
* fz4 (111683791): frizzled 4 [K02354]
* fz2 (111682700): frizzled 5/8 [K02375]
* Pkc53E (111684366): protein kinase C, brain isozyme isoform X1 [K02677; EC 2.7.11.13]
* arr (111677398): low-density lipoprotein receptor-related protein 6 [K03068]
* 111682297: cyclin-dependent kinase 11A [K03083; EC 2.7.11.26]
* SkpA (111679592): S-phase kinase-associated protein 1 [K03094]
* CkIIalpha (111678282): casein kinase II subunit alpha [K03097; EC 2.7.11.1]
* CkIIbeta (111684706): casein kinase II subunit beta [K03115]
* wg (111690738): protein wingless [K03209]
* nkd (111685694): naked cuticle [K03213]
* Cul1 (111682503): cullin homolog 1 [K03347]
* slmb (111686993): F-box and WD-40 domain protein 1/11 [K03362]
* Roc1a (111684342): RING-box protein 1A [K03868; EC 2.3.2.32]
* 111688763: RING-box protein 1A-like [K03868; EC 2.3.2.32]
* Pka-C1 (111680287): cAMP-dependent protein kinase catalytic subunit 1 [K04345; EC 2.7.11.11]
* 111679114: serine/threonine-protein phosphatase 2B catalytic subunit 2-like [K04348; EC 3.1.3.16]
* 111681543: serine/threonine-protein phosphatase 2B catalytic subunit 1 isoform X1 [K04348; EC 3.1.3.16]
* 111688003: serine/threonine-protein phosphatase 2B catalytic subunit 3 [K04348; EC 3.1.3.16]
* Myc (111690376): myc protein [K04377]
* Mtl (111681976): ras-related C3 botulinum toxin substrate 1 isoform X1 [K04392]
* RhoL (111683580): ras-like GTP-binding protein RhoL isoform X1 [K04392]
* Rac2 (111684828): ras-related protein Rac2 [K04392]
* Rac1 (111685708): ras-related protein Rac1 [K04392]
* 124419828: ras-like GTP-binding protein RhoL [K04392]
* 111684006: mitogen-activated protein kinase kinase kinase 7-like [K04427; EC 2.7.11.25]
* 124418809: serine/threonine-protein kinase STY17-like [K04427; EC 2.7.11.25]
* 124419124: mitogen-activated protein kinase kinase kinase 7-like isoform X1 [K04427; EC 2.7.11.25]
* 111677462: stress-activated protein kinase JNK-like [K04440; EC 2.7.11.24]
* 111677464: stress-activated protein kinase JNK-like [K04440; EC 2.7.11.24]
* bsk (111687549): stress-activated protein kinase JNK isoform X1 [K04440; EC 2.7.11.24]
* Jra (111688738): transcription factor AP-1 [K04448]
* nmo (111688532): serine/threonine-protein kinase NLK isoform X1 [K04468; EC 2.7.11.24]
* pan (111687000): transcription factor 7-like 2 [K04491]
* CtBP (111677331): C-terminal-binding protein isoform X1 [K04496; EC 1.1.1.428]
* gro (111674489): groucho [K04497]
* nej (111680919): histone acetyltransferase p300 isoform X1 [K04498; EC 2.3.1.48]
* pont (111690882): ruvB-like helicase 1 [K04499; EC 5.6.2.4]
* Med (111682411): mothers against decapentaplegic homolog 4 [K04501]
* Psn (111686101): presenilin 1 [K04505; EC 3.4.23.-]
* sina (111681423): E3 ubiquitin-protein ligase sina [K04506; EC 2.3.2.27]
* 111680365: calcyclin binding protein [K04507]
* 111676723: transducin (beta)-like 1 [K04508]
* Vang (111680556): vang-like [K04510]
* DAAM (111691054): disheveled-associated activator of morphogenesis 1 [K04512]
* Rho1 (111681716): ras-like GTP-binding protein Rho1 isoform X1 [K04513]
* CaMKII (111680369): calcium/calmodulin-dependent protein kinase type II alpha chain [K04515; EC 2.7.11.17]
* stan (111676033): cadherin EGF LAG seven-pass G-type receptor 1 [K04600]
* 111682783: frizzled [K04690]
* Ror (111676187): tyrosine-protein kinase transmembrane receptor Ror [K05122; EC 2.7.10.1]
* dnt (111674994): tyrosine-protein kinase Dnt [K05128; EC 2.7.10.1]
* drl (111680235): tyrosine-protein kinase Drl [K05128; EC 2.7.10.1]
* norpA (111675962): 1-phosphatidylinositol 4,5-bisphosphate phosphodiesterase isoform X1 [K05858; EC 3.1.4.11]
* Plc21C (111683721): 1-phosphatidylinositol 4,5-bisphosphate phosphodiesterase classes I and II isoform X1 [K05858; EC 3.1.4.11]
* 111676949: serine/threonine-protein phosphatase 2B regulatory subunit [K06268]
* 111678478: glypican 4 [K08110]
* rk (111688474): leucine-rich repeat-containing G protein-coupled receptor 6 [K08399]
* CkIalpha (111690797): casein kinase I [K08957; EC 2.7.11.1]
* dco (111681558): discs overgrown protein kinase [K08960; EC 2.7.11.1]
* 111677893: G1/S-specific cyclin-D2 [K10151]
* Sirt1 (111679526): NAD-dependent histone deacetylase sirtuin-1 [K11411; EC 2.3.1.286]
* 111684370: protein kinase C, eye isozyme [K19662; EC 2.7.11.13]
* Notum (111678885): palmitoleoyl-protein carboxylesterase NOTUM [K19882; EC 3.1.1.98]
* Cby (111690665): protein chibby 1 [K23402]
* p120ctn (111681908): catenin delta-2 [K23491]
* Smox (111674919): mothers against decapentaplegic homolog 3 [K23605]
* 111683377: leucine zipper putative tumor suppressor 2 [K26471]
* 111675461: colorectal mutant cancer protein [K26734]
